1-deoxy-D-xylulose 5-phosphate biosynthesis in Pusillimonas minor

Class: Metabolic intermediate biosynthesis. Proteins placed by automatic annotation (unreviewed entries).

Sub-pathway: 1-deoxy-D-xylulose 5-phosphate from D-glyceraldehyde 3-phosphate and pyruvate
Step 1 of 1: 1-deoxy-D-xylulose-5-phosphate synthase (EC 2.2.1.7). Genes: dxs (GTU67_12955, A0A842HT47)
  D-glyceraldehyde 3-phosphate + pyruvate + H(+) = 1-deoxy-D-xylulose 5-phosphate + CO2 [RHEA:12605]
